L-histidine degradation into L-glutamate in Mesorhizobium zhangyense

Class: Amino-acid degradation. Proteins placed by automatic annotation (unreviewed entries).

Sub-pathway: N-formimidoyl-L-glutamate from L-histidine
Step 1 of 3: histidine ammonia-lyase (EC 4.3.1.3). Genes: hutH (G6N74_16160, A0A7C9V8R1)
  L-histidine = trans-urocanate + NH4(+) [RHEA:21232]
Step 2 of 3: urocanate hydratase (EC 4.2.1.49). Genes: hutU (G6N74_16165, A0A7C9V7X3)
  4-imidazolone-5-propanoate = trans-urocanate + H2O [RHEA:13101]
Step 3 of 3: imidazolonepropionase (EC 3.5.2.7). Genes: hutI (G6N74_16155, A0A7C9R888)
  4-imidazolone-5-propanoate + H2O = N-formimidoyl-L-glutamate [RHEA:23660]
